One subsystem of AGORA2 Bdellovibrio bacteriovorus str Tiberius, a genome-scale metabolic model of Bdellovibrio bacteriovorus str Tiberius, version 2.01: 9 reactions and 14 genes.

reaction | equation | compartment | EC | gene rule | PMID
aspartate-semialdehyde dehydrogenase | L-Aspartate 4-semialdehyde + NADP+ + phosphate ⇌ 4-Phospho-L-aspartate + H+ + NADPH | cytosol | 1.2.1.11 | BDT_RS02375 | -
aspartate kinase | L-aspartate + ATP ⇌ 4-Phospho-L-aspartate + ADP | cytosol | 2.7.2.4 | BDT_RS02555 or BDT_RS00625 | -
Glycine Hydroxymethyltransferase, Reversible | L-serine + 5,6,7,8-Tetrahydrofolate ⇌ Glycine + H2O + 5,10-Methylenetetrahydrofolate | cytosol | 2.1.2.1 | BDT_RS09940 | -
glycine-cleavage complex | Glycine + H+ + Lipoylprotein → S-Aminomethyldihydrolipoylprotein + CO2 | cytosol | 1.4.4.2 | BDT_RS03305 | -
glycine cleavage complex | S-Aminomethyldihydrolipoylprotein + 5,6,7,8-Tetrahydrofolate → Dihydrolipolprotein + 5,10-Methylenetetrahydrofolate + Ammonium | cytosol | 2.1.2.10 | (BDT_RS03265 or BDT_RS12470 or BDT_RS01340) and BDT_RS03270 | -
glycine-cleavage complex | Dihydrolipolprotein + NAD+ → H+ + Lipoylprotein + NADH | cytosol | 1.8.1.4 | (BDT_RS03305 and (BDT_RS01340 or BDT_RS12470 or BDT_RS03265)) or unknown genes and (BDT_RS01340 or BDT_RS12470 or BDT_RS03265)) | -
Threonine Aldolase | L-threonine ⇌ Acetaldehyde + Glycine | cytosol | 4.1.2.5 | BDT_RS09000 | -
3-Phospho-D-glycerateNAD+ 2-oxidoreductase | 3-Phospho-D-glycerate + NAD+ ⇌ 3-phosphonatooxypyruvate(3-) + H+ + NADH | cytosol | 1.1.1.95 | BDT_RS07360 or BDT_RS14185 or BDT_RS15675 | -
L-Threonine Deaminase | L-threonine → 2-Oxobutanoate + Ammonium | cytosol | 4.3.1.19 | BDT_RS04945 | -

Subsystem: Glycine, serine, alanine, and threonine metabolism